Organism: Geothermobacter ehrlichii. Proteins placed by automatic annotation (unreviewed entries).

Member: glycine hydroxymethyltransferase (EC 2.1.2.1). Genes: glyA (EDC39_101418, A0A5D3WPV6)
  (6R)-5,10-methylene-5,6,7,8-tetrahydrofolate + glycine + H2O = (6S)-5,6,7,8-tetrahydrofolate + L-serine [RHEA:15481]
Member: methylenetetrahydrofolate reductase (NADH) (EC 1.5.1.54); methylenetetrahydrofolate reductase [NAD(P)H] (EC 1.5.1.20). Genes: EDC39_11460 (A0A5D3WFF0)
  (6S)-5-methyl-5,6,7,8-tetrahydrofolate + NAD(+) = (6R)-5,10-methylene-5,6,7,8-tetrahydrofolate + NADH + H(+) [RHEA:19821]
Member: formate--tetrahydrofolate ligase (EC 6.3.4.3). Genes: fhs (EDC39_102171, A0A5D3WMQ9)
  (6S)-5,6,7,8-tetrahydrofolate + formate + ATP = (6R)-10-formyltetrahydrofolate + ADP + phosphate [RHEA:20221]
Member: methylenetetrahydrofolate dehydrogenase (NADP(+)) (EC 1.5.1.5); methenyltetrahydrofolate cyclohydrolase (EC 3.5.4.9). Genes: folD (EDC39_11462, A0A5D3WH00)
  (6R)-5,10-methylene-5,6,7,8-tetrahydrofolate + NADP(+) = (6R)-5,10-methenyltetrahydrofolate + NADPH [RHEA:22812]
  (6R)-5,10-methenyltetrahydrofolate + H2O = (6R)-10-formyltetrahydrofolate + H(+) [RHEA:23700]
Other members. Genes: EDC39_10379 (A0A5D3WMC8)

Pathway: tetrahydrofolate interconversion (one-carbon metabolism) in Geothermobacter ehrlichii.
